A KEGG organism pathway
Organism: Candidatus Methylopumilus planktonicus (Prokaryotes > Bacteria > Betaproteobacteria > Methylopumilus)
The steps and any description are KEGG's general ones. This genome's genes are matched to them by orthology.

[Reaction sequence 1]
1. Pyruvate + Thiamin diphosphate => 2-(alpha-Hydroxyethyl)thiamine diphosphate. Pyruvate + Thiamin diphosphate <=> 2-(alpha-Hydroxyethyl)thiamine diphosphate + CO2 (R00014, EC 1.2.4.1). Catalysed by pyruvate dehydrogenase E1 component: aceE (BN1208_0975).
2. 2-(alpha-Hydroxyethyl)thiamine diphosphate + Enzyme N6-(lipoyl)lysine <=> [Dihydrolipoyllysine-residue acetyltransferase] S-acetyldihydrolipoyllysine + Thiamin diphosphate (R03270, EC 1.2.4.1). Catalysed by pyruvate dehydrogenase E1 component: aceE.
3. [Dihydrolipoyllysine-residue acetyltransferase] S-acetyldihydrolipoyllysine => Acetyl-CoA + Enzyme N6-(dihydrolipoyl)lysine. Acetyl-CoA + Enzyme N6-(dihydrolipoyl)lysine <=> CoA + [Dihydrolipoyllysine-residue acetyltransferase] S-acetyldihydrolipoyllysine (R02569, EC 2.3.1.12). Catalysed by pyruvate dehydrogenase E2 component (dihydrolipoyllysine-residue acetyltransferase): pdhB (BN1208_0976).
  Alternative to steps 1-3: Pyruvate => Acetyl-CoA. Pyruvate + CoA + NAD+ <=> Acetyl-CoA + CO2 + NADH + H+ (R00209, EC 1.2.1.104). Catalysed by pyruvate dehydrogenase E1 component: aceE; dihydrolipoyl dehydrogenase: BN1208_0977; pyruvate dehydrogenase E2 component (dihydrolipoyllysine-residue acetyltransferase): pdhB.
4. Enzyme N6-(dihydrolipoyl)lysine <=> Enzyme N6-(lipoyl)lysine. Enzyme N6-(dihydrolipoyl)lysine + NAD+ <=> Enzyme N6-(lipoyl)lysine + NADH + H+ (R07618, EC 1.8.1.4). Catalysed by dihydrolipoyl dehydrogenase: BN1208_0977.

[Reaction sequence 2]
1. Octanoyl-[acp] => [Lipoyl-carrier protein E2]-N6-octanoyl-L-lysine. Octanoyl-[acp] + Lipoyl-carrier protein E2 <=> [Lipoyl-carrier protein E2]-N6-octanoyl-L-lysine + Acyl-carrier protein (R12427, EC 2.3.1.181). Catalysed by lipoyl(octanoyl) transferase: lipB (BN1208_1316).
2. [Lipoyl-carrier protein E2]-N6-octanoyl-L-lysine => Enzyme N6-(dihydrolipoyl)lysine. [Lipoyl-carrier protein E2]-N6-octanoyl-L-lysine + [Fe-S] cluster scaffold protein carrying a [4Fe-4S]2+ cluster + 2 S-Adenosyl-L-methionine + 2 Reduced [2Fe-2S] ferredoxin + 8 H+ <=> Enzyme N6-(dihydrolipoyl)lysine + [Fe-S] cluster scaffold protein + 2 Hydrogen sulfide + 4 Fe2+ + 2 L-Methionine + 2 5'-Deoxyadenosine + 2 Oxidized [2Fe-2S] ferredoxin (R12423, EC 2.8.1.8). Catalysed by lipoyl synthase: lipA (BN1208_1317).
3. From the substrate of step 1: Octanoyl-[acp] => [Glycine cleavage system H]-N6-octanoyl-L-lysine. Octanoyl-[acp] + Glycine cleavage system H <=> [Glycine cleavage system H]-N6-octanoyl-L-lysine + Acyl-carrier protein (R12428, EC 2.3.1.181). Catalysed by lipoyl(octanoyl) transferase: lipB.
4. [Glycine cleavage system H]-N6-octanoyl-L-lysine => Dihydrolipoylprotein. [Glycine cleavage system H]-N6-octanoyl-L-lysine + [Fe-S] cluster scaffold protein carrying a [4Fe-4S]2+ cluster + 2 S-Adenosyl-L-methionine + 2 Reduced [2Fe-2S] ferredoxin + 8 H+ <=> Dihydrolipoylprotein + [Fe-S] cluster scaffold protein + 2 Hydrogen sulfide + 4 Fe2+ + 2 L-Methionine + 2 5'-Deoxyadenosine + 2 Oxidized [2Fe-2S] ferredoxin (R12424, EC 2.8.1.8). Catalysed by lipoyl synthase: lipA.

[Further reactions]
  Dihydrolipoylprotein <=> Lipoylprotein. Dihydrolipoylprotein + NAD+ <=> Lipoylprotein + NADH + H+ (R03815, EC 1.8.1.4). Catalysed by dihydrolipoyl dehydrogenase: BN1208_0977.

[Other genes on the map]
  gcvH (BN1208_0158): Glycine cleavage system H protein [K02437]

The pathway described above: Lipoic acid metabolism - Candidatus Methylopumilus planktonicus
KEGG pathway mbat00785
Class: Metabolism > Metabolism of cofactors and vitamins

[Modules complete in this genome]
  Pyruvate oxidation, pyruvate => acetyl-CoA (M00307)
  Lipoic acid biosynthesis, plants and bacteria, octanoyl-ACP => dihydrolipoyl-E2/H (M00881)
